Organism: Kouleothrix aurantiaca. Proteins placed by automatic annotation (unreviewed entries).

Sub-pathway: AMP from IMP
Step 1 of 2: adenylosuccinate synthase (EC 6.3.4.4). Genes: purA (SE17_27280, A0A0N8PRN0), SE17_23430 (A0A0P9CZF7)
  IMP + L-aspartate + GTP = N(6)-(1,2-dicarboxyethyl)-AMP + GDP + phosphate + 2 H(+) [RHEA:15753]
Step 2 of 2: adenylosuccinate lyase (EC 4.3.2.2). Genes: SE17_15025 (A0A0N8PSE7)
  N(6)-(1,2-dicarboxyethyl)-AMP = fumarate + AMP [RHEA:16853]
  (2S)-2-[5-amino-1-(5-phospho-beta-D-ribosyl)imidazole-4-carboxamido]succinate = 5-amino-1-(5-phospho-beta-D-ribosyl)imidazole-4-carboxamide + fumarate [RHEA:23920]

Pathway: AMP biosynthesis via de novo pathway (purine metabolism) in Kouleothrix aurantiaca.
